EMBL GEMs Microbacterium hominis NBRC 15708: Membrane bioenergetics
Organism: Microbacterium hominis NBRC 15708
3 reactions and 2 genes.
The model file names no subsystems; reactions are grouped by the subsystem or pathway that their identifiers have in BiGG, VMH, KEGG or MetaCyc, so a group may be only a fragment of its pathway.

1. FMN reductase  NADPH dependent (FMNRy)
   FMN + H+ + NADPH → NADP+ + Flavin mononucleotide reduced  (cytosol)

2. NADH dehydrogenase  Menaquinone 7  no proton (NADH4)
   H+ + NADH + Menaquinone 7 → NAD+ + Menaquinol 7  (cytosol)
   Genes: WP_060959797.1 or WP_061782593.1

3. Nitrate reductase (NTR3B)
   2 H+ [cytosol] + Nitrate [cytosol] + Menaquinol 7 [cytosol] → H2O [cytosol] + Nitrite [cytosol] + 2 H+ [extracellular space] + Menaquinone 7 [cytosol]

Genes: WP_060959797.1, WP_061782593.1